Carbohydrate-active enzymes of one genome, by CAZy family (locus or protein name [GenBank protein]).
GlycosylTransferases (GT) in 2 proteins

GT2
  Cduv_83 [WIL04563.1]
GT32
  Cduv_509 [WIL04989.1]

Together, these records describe Cedratvirus duvanny DY1.